Organism: Halothiobacillus neapolitanus c2. Proteins placed by automatic annotation (unreviewed entries).

Member: 4-hydroxybenzoate polyprenyltransferase (EC 2.5.1.39). Genes: ubiA (Hneap_1018, D0KZI1)
  all-trans-octaprenyl diphosphate + 4-hydroxybenzoate = 4-hydroxy-3-(all-trans-octaprenyl)benzoate + diphosphate [RHEA:27782]
Member: 2-methoxy-6-polyprenyl-1,4-benzoquinol methylase (EC 2.1.1.201); demethylmenaquinone methyltransferase (EC 2.1.1.163). Genes: ubiE (Hneap_1326, D0L0D8)
  a 2-methoxy-6-(all-trans-polyprenyl)benzene-1,4-diol + S-adenosyl-L-methionine = a 5-methoxy-2-methyl-3-(all-trans-polyprenyl)benzene-1,4-diol + S-adenosyl-L-homocysteine + H(+) [RHEA:28286]
  a 2-demethylmenaquinol + S-adenosyl-L-methionine = a menaquinol + S-adenosyl-L-homocysteine + H(+) [RHEA:42640]
Member: 3-demethylubiquinol 3-O-methyltransferase (EC 2.1.1.64); 2-polyprenyl-6-hydroxyphenol methylase (EC 2.1.1.222). Genes: ubiG (Hneap_1347, D0L0F8)
  a 3-demethylubiquinol + S-adenosyl-L-methionine = a ubiquinol + S-adenosyl-L-homocysteine + H(+) [RHEA:44380]
  a 3-(all-trans-polyprenyl)benzene-1,2-diol + S-adenosyl-L-methionine = a 2-methoxy-6-(all-trans-polyprenyl)phenol + S-adenosyl-L-homocysteine + H(+) [RHEA:31411]
Other members. Genes: ubiK (Hneap_2392, D0KXL3), Hneap_0892 (D0KZ62), Hneap_0893 (D0KZ63), ubiB (Hneap_1186, D0KZZ9)

Pathway: ubiquinone biosynthesis (cofactor biosynthesis) in Halothiobacillus neapolitanus c2.
